7,8-dihydroneopterin triphosphate biosynthesis in Streptomyces zhaozhouensis

Class: Cofactor biosynthesis. Proteins placed by automatic annotation (unreviewed entries).

Sub-pathway: 7,8-dihydroneopterin triphosphate from GTP
Step 1 of 1: GTP cyclohydrolase I (EC 3.5.4.16). Genes: folE (SAMN06297387_10959, A0A286DWT2)
  GTP + H2O = 7,8-dihydroneopterin 3'-triphosphate + formate + H(+) [RHEA:17473]
